MapMan bin: Protein biosynthesis > translation initiation > eIF2A-eIF5B initiator tRNA carrier complex > component eIF2A
Species: Oropetium thomaeum
Database: MapMan bin assignment (PLAZA 5.0)
Identifier: 17.4.3.1
Parent bin: Protein biosynthesis > translation initiation > eIF2A-eIF5B initiator tRNA carrier complex

Genes assigned to this bin (1):
- Ot_Chr1_g02700
